Organism: Medicago truncatula
Source: MapMan bin assignment (PLAZA 5.0)

Genes assigned to this bin (1):
- Medtr1g085130

MapMan bin: DNA damage response > base excision repair (BER) > flap structure-specific endonuclease (FEN1)
Identifier: 14.5.8
Parent bin: DNA damage response > base excision repair (BER)
